Carbohydrate-active enzymes of one genome, by CAZy family (locus or protein name [GenBank protein]).
Glycoside Hydrolases (GH) in 45 proteins; GlycosylTransferases (GT) in 63 proteins; Polysaccharide Lyases (PL) in 2 proteins; Carbohydrate Esterases (CE) in 9 proteins; Carbohydrate-Binding Modules (CBM) in 5 proteins

GH1
  J4G48_0012305 [UPT98776.1]
GH3
  J4G48_0007545 [UPT97923.1]
  J4G48_0025775 (NagZ) [UPT92840.1]
GH5
  J4G48_0018330 [UPT99869.1]
GH10
  J4G48_0037275 [UPT94858.1]
GH12
  J4G48_0003920 [UPT97318.1]
GH13
  J4G48_0035290 (TreY) [UPT94521.1]
  J4G48_0001835 [UPT96960.1]
  J4G48_0035265 [UPT94516.1]
  J4G48_0035270 (TreS) [UPT94517.1]
GH17
  J4G48_0025175 [UPT92733.1]
  J4G48_0005485 [UPU00869.1]
GH17+GT2
  J4G48_0025185 [UPT92735.1]
GH23
  J4G48_0029600 [UPT93503.1]
  J4G48_0032645 [UPT94051.1]
  J4G48_0032305 [UPT93989.1]
  J4G48_0025885 [UPT92859.1]
  J4G48_0017170 [UPU00976.1]
  J4G48_0036345 [UPT94705.1]
  J4G48_0034640 [UPT94403.1]
GH28
  J4G48_0003815 (fragment) [UPT97306.1]
  J4G48_0047315 [UPT96522.1]
GH33
  J4G48_0009815 [UPT98345.1]
GH39
  J4G48_0039515 [UPU01200.1]
GH77
  J4G48_0035260 (MalQ) [UPT94515.1]
GH79
  J4G48_0035500 [UPT94562.1]
GH102
  J4G48_0000610 [UPT96739.1]
GH103
  J4G48_0038510 [UPT95070.1]
  J4G48_0012715 [UPT98851.1]
  J4G48_0026910 [UPT93045.1]
  J4G48_0008455 [UPT98093.1]
  J4G48_0023385 [UPU00779.1]
  J4G48_0025570 [UPT92804.1]
  J4G48_0034820 [UPT94436.1]
GH108
  J4G48_0049640 [UPU01630.1]
GH130
  J4G48_0032665 [UPT94055.1]
GH172
  J4G48_0023360 (fragment) [UPU01039.1]
  J4G48_0023365 (fragment) [UPU00775.1]
GH176
  J4G48_0010235 [UPT98420.1]
GHnc
  J4G48_0021170 [UPU00376.1]
  J4G48_0016720 [UPT99588.1]
  J4G48_0035835 [UPT94620.1]
GT1
  J4G48_0009750 [UPT98332.1]
  J4G48_0017905 [UPT99797.1]
GT2
  J4G48_0030020 (fragment) [UPT93577.1]
  J4G48_0048905 [UPU01359.1]
  J4G48_0019850 [UPU00145.1]
  J4G48_0043200 (NodC) [UPT95882.1]
  J4G48_0008030 [UPT98014.1]
  J4G48_0007775 [UPT97966.1]
  J4G48_0031280 [UPT93808.1]
  J4G48_0007780 [UPU00890.1]
  J4G48_0002265 [UPT97033.1]
  J4G48_0044595 [UPT96074.1]
  J4G48_0030025 (fragment) [UPT93578.1]
  J4G48_0008525 [UPT98107.1]
  J4G48_0024025 [UPT92535.1]
  J4G48_0044930 [UPT96109.1]
  J4G48_0018815 [UPT99955.1]
  J4G48_0019215 [UPU00027.1]
GT2+GT2
  J4G48_0044570 [UPT96069.1]
GT2+GT4
  J4G48_0044510 [UPT96059.1]
GT4
  J4G48_0031245 [UPT93801.1]
  J4G48_0022830 [UPU00678.1]
  J4G48_0030975 [UPT93753.1]
  J4G48_0018740 [UPT99941.1]
  J4G48_0039525 [UPT95258.1]
  J4G48_0028745 [UPT93354.1]
  J4G48_0039520 [UPT95257.1]
  J4G48_0034505 [UPT94379.1]
  J4G48_0030780 [UPU01118.1]
  J4G48_0018300 [UPT99866.1]
  J4G48_0039500 [UPT95254.1]
  J4G48_0031320 [UPT93815.1]
  J4G48_0039535 [UPT95260.1]
  J4G48_0031215 [UPT93795.1]
  J4G48_0032670 [UPT94056.1]
  J4G48_0022820 [UPU00676.1]
  J4G48_0010225 [UPT98418.1]
  J4G48_0039505 [UPT95255.1]
GT5
  J4G48_0033490 (GlgA) [UPT94199.1]
  J4G48_0010330 (GlgA) (fragment) [UPT98438.1]
GT9
  J4G48_0030960 (WaaF) [UPT93750.1]
GT19
  J4G48_0026260 (LpxB) [UPT92929.1]
GT20
  J4G48_0004605 [UPT97427.1]
GT23
  J4G48_0043170 [UPU01223.1]
GT26
  J4G48_0007760 [UPT97963.1]
GT28
  J4G48_0034305 (MurG) [UPT94346.1]
GT30
  J4G48_0008105 [UPT98029.1]
GT32
  J4G48_0045430 [UPT96202.1]
GT35
  J4G48_0005595 [UPT97600.1]
GT39
  J4G48_0008290 [UPT98061.1]
GT51
  J4G48_0024010 (PbpC) [UPT92532.1]
  J4G48_0022765 [UPU00669.1]
  J4G48_0002100 (MtgA) [UPT97003.1]
  J4G48_0001890 [UPT96969.1]
  J4G48_0017020 [UPT99637.1]
GT119
  J4G48_0034310 (FtsW) [UPT94347.1]
GT121
  J4G48_0030945 [UPT93747.1]
  J4G48_0022815 [UPU00675.1]
  J4G48_0034405 [UPT94362.1]
GTnc
  J4G48_0008840 [UPT98163.1]
  J4G48_0030935 [UPT93745.1]
PL12
  J4G48_0031220 [UPT93796.1]
  J4G48_0031235 [UPT93799.1]
CE4
  J4G48_0032845 [UPT94089.1]
  J4G48_0032840 [UPT94088.1]
  J4G48_0021990 [UPU00527.1]
  J4G48_0043205 (NodB) [UPT95883.1]
  J4G48_0045095 [UPT96138.1]
  J4G48_0012395 (PuuE) [UPT98793.1]
CE8
  J4G48_0047320 [UPT96523.1]
CE9
  J4G48_0015975 [UPT99453.1]
CE11
  J4G48_0034270 (LpxC) [UPT94339.1]
CBM48+GH13
  J4G48_0035280 (GlgX) [UPT94519.1]
  J4G48_0035275 (GlgB) [UPT94518.1]
  J4G48_0035285 (TreZ) [UPT94520.1]
CBM50
  J4G48_0004460 [UPT97401.1]
CBM50+CBM50
  J4G48_0025720 [UPT92829.1]

Together, these records describe Bradyrhizobium barranii subsp. apii 38S5.